Processing and activation of SUMO

Organism: Xenopus tropicalis
Source: Reactome R-XTR-3215018; GO: protein sumoylation (GO:0016925)

Inferred computationally, by protein orthology, from the curated human pathway; names of forms and residue numbers follow that pathway's proteins.

References, PMID: 17099700, 16738331, 16253240, 20674646, 11896061, 16738315, 17768054, 19923268, 17099698, 14563852, 12192048, 21102611, 20462400, 17591783

Part of: SUMOylation
Child pathways:
- SUMO is proteolytically processed

Participating genes (sub-pathways included) (3): senp1, sumo2, sumo3